Organism: Desulfocapsa sulfexigens DSM 10523. Proteins placed by automatic annotation (unreviewed entries).

Sub-pathway: L-histidine from 5-phospho-alpha-D-ribose 1-diphosphate
Step 1 of 9: ATP phosphoribosyltransferase (EC 2.4.2.17). Genes: hisG (UWK_03009, M1P7U6)
  1-(5-phospho-beta-D-ribosyl)-ATP + diphosphate = 5-phospho-alpha-D-ribose 1-diphosphate + ATP [RHEA:18473]
Step 3 of 9: phosphoribosyl-AMP cyclohydrolase (EC 3.5.4.19); phosphoribosyl-ATP diphosphatase (EC 3.6.1.31). Genes: hisI (UWK_03010, M1NJ25)
  1-(5-phospho-beta-D-ribosyl)-5'-AMP + H2O = 1-(5-phospho-beta-D-ribosyl)-5-[(5-phospho-beta-D-ribosylamino)methylideneamino]imidazole-4-carboxamide [RHEA:20049]
  1-(5-phospho-beta-D-ribosyl)-ATP + H2O = 1-(5-phospho-beta-D-ribosyl)-5'-AMP + diphosphate + H(+) [RHEA:22828]
Step 5 of 9: imidazole glycerol-phosphate synthase (EC 4.3.2.10); glutaminase (EC 3.5.1.2). Genes: hisH (UWK_02452, M1NHB4), hisH (UWK_03250, M1PDW1)
  5-[(5-phospho-1-deoxy-D-ribulos-1-ylimino)methylamino]-1-(5-phospho-beta-D-ribosyl)imidazole-4-carboxamide + L-glutamine = D-erythro-1-(imidazol-4-yl)glycerol 3-phosphate + 5-amino-1-(5-phospho-beta-D-ribosyl)imidazole-4-carboxamide + L-glutamate + H(+) [RHEA:24793]
  L-glutamine + H2O = L-glutamate + NH4(+) [RHEA:15889]
Step 6 of 9: imidazoleglycerol-phosphate dehydratase (EC 4.2.1.19). Genes: hisB (UWK_03551, M1PUR2)
  D-erythro-1-(imidazol-4-yl)glycerol 3-phosphate = 3-(imidazol-4-yl)-2-oxopropyl phosphate + H2O [RHEA:11040]
Step 7 of 9: histidinol-phosphate transaminase (EC 2.6.1.9). Genes: hisC (UWK_01076, M1P2D8)
  L-histidinol phosphate + 2-oxoglutarate = 3-(imidazol-4-yl)-2-oxopropyl phosphate + L-glutamate [RHEA:23744]
Step 8 of 9: histidinol-phosphatase (EC 3.1.3.15). Genes: UWK_03474 (M1PKG2)
  L-histidinol phosphate + H2O = L-histidinol + phosphate [RHEA:14465]
Step 9 of 9: histidinol dehydrogenase (EC 1.1.1.23). Genes: hisD (UWK_03545, M1PKM5)
  L-histidinol + 2 NAD(+) + H2O = L-histidine + 2 NADH + 3 H(+) [RHEA:20641]

Pathway: L-histidine biosynthesis (amino-acid biosynthesis) in Desulfocapsa sulfexigens DSM 10523.
